# Photosynthesis > photophosphorylation > photosystem II > PS-II complex > reaction center complex > component D2/PsbD

Organism: Ceratophyllum demersum
Source: MapMan bin assignment (PLAZA 5.0)

Genes assigned to this bin (1):
- CDE08G0381

Identifier: 1.1.1.2.1.2
Parent bin: Photosynthesis > photophosphorylation > photosystem II > PS-II complex > reaction center complex
